Pathway: Valine, leucine and isoleucine degradation - Intestinibacillus sp. NTUH-41-i26
KEGG pathway int00280
Organism: Intestinibacillus sp. NTUH-41-i26 (Prokaryotes > Bacteria > Clostridia > Intestinibacillus)
The steps and any description are KEGG's general ones. This genome's genes are matched to them by orthology.
Class: Metabolism > Amino acid metabolism

## Reactions
* L-Leucine <=> 4-Methyl-2-oxopentanoate. L-Leucine + 2-Oxoglutarate <=> 4-Methyl-2-oxopentanoate + L-Glutamate (R01090, EC 2.6.1.42). Catalysed by branched-chain amino acid aminotransferase: RX717_06760.
* 3-Methylbutanoyl-CoA => 3-Methylcrotonyl-CoA. 3-Methylbutanoyl-CoA + FAD <=> 3-Methylcrotonyl-CoA + FADH2 (R04095, EC 1.3.8.7). Catalysed by acyl-CoA dehydrogenase: RX717_01285.
* (S)-2-Methylbutanoyl-CoA => 2-Methylbut-2-enoyl-CoA. (S)-2-Methylbutanoyl-CoA + Acceptor <=> 2-Methylbut-2-enoyl-CoA + Reduced acceptor (R03172, EC 1.3.8.1, 1.3.8.7). Catalysed by butyryl-CoA dehydrogenase: RX717_01800, RX717_03470, RX717_03510, RX717_13140; acyl-CoA dehydrogenase: RX717_01285.
* Acetyl-CoA <=> Acetoacetyl-CoA. 2 Acetyl-CoA <=> CoA + Acetoacetyl-CoA (R00238, EC 2.3.1.9). Catalysed by acetyl-CoA C-acetyltransferase: RX717_03920.
* 2-Methylpropanoyl-CoA => 2-Methylprop-2-enoyl-CoA. 2-Methylpropanoyl-CoA + Acceptor <=> 2-Methylprop-2-enoyl-CoA + Reduced acceptor (R02661, EC 1.3.8.1, 1.3.8.7). Catalysed by butyryl-CoA dehydrogenase: RX717_01800, RX717_03470, RX717_03510, RX717_13140; acyl-CoA dehydrogenase: RX717_01285.
* (S)-3-Hydroxyisobutyrate <=> (S)-Methylmalonate semialdehyde. (S)-3-Hydroxyisobutyrate + NAD+ <=> (S)-Methylmalonate semialdehyde + NADH + H+ (R05066, EC 1.1.1.31). Catalysed by 3-hydroxyisobutyrate dehydrogenase: RX717_02080, RX717_06790.
* L-Valine <=> 3-Methyl-2-oxobutanoic acid. L-Valine + 2-Oxoglutarate <=> 3-Methyl-2-oxobutanoic acid + L-Glutamate (R01214, EC 2.6.1.42). Catalysed by branched-chain amino acid aminotransferase: RX717_06760.
* L-Isoleucine <=> (S)-3-Methyl-2-oxopentanoic acid. L-Isoleucine + 2-Oxoglutarate <=> (S)-3-Methyl-2-oxopentanoic acid + L-Glutamate (R02199, EC 2.6.1.42). Catalysed by branched-chain amino acid aminotransferase: RX717_06760.
